A KEGG organism pathway
Organism: Thermocrinis albus (Prokaryotes > Bacteria > Aquificota > Thermocrinis)
Derived from the reference map by orthology, which does not show that the pathway is active here.

Reactions
- L-Leucine <=> 4-Methyl-2-oxopentanoate. L-Leucine + 2-Oxoglutarate <=> 4-Methyl-2-oxopentanoate + L-Glutamate (R01090, EC 2.6.1.42). Catalysed by branched-chain amino acid aminotransferase: Thal_0472.
- Enzyme N6-(dihydrolipoyl)lysine => Enzyme N6-(lipoyl)lysine. Enzyme N6-(dihydrolipoyl)lysine + NAD+ <=> Enzyme N6-(lipoyl)lysine + NADH + H+ (R07618, EC 1.8.1.4). Catalysed by dihydrolipoyl dehydrogenase: Thal_1190.
- (S)-3-Hydroxyisobutyrate <=> (S)-Methylmalonate semialdehyde. (S)-3-Hydroxyisobutyrate + NAD+ <=> (S)-Methylmalonate semialdehyde + NADH + H+ (R05066, EC 1.1.1.31). Catalysed by 3-hydroxyisobutyrate dehydrogenase: Thal_1084.
- L-Valine <=> 3-Methyl-2-oxobutanoic acid. L-Valine + 2-Oxoglutarate <=> 3-Methyl-2-oxobutanoic acid + L-Glutamate (R01214, EC 2.6.1.42). Catalysed by branched-chain amino acid aminotransferase: Thal_0472.
- L-Isoleucine <=> (S)-3-Methyl-2-oxopentanoic acid. L-Isoleucine + 2-Oxoglutarate <=> (S)-3-Methyl-2-oxopentanoic acid + L-Glutamate (R02199, EC 2.6.1.42). Catalysed by branched-chain amino acid aminotransferase: Thal_0472.

Name of this pathway: Valine, leucine and isoleucine degradation - Thermocrinis albus
KEGG pathway tal00280
Class: Metabolism > Amino acid metabolism
